Organism: Zea mays Ki3
Source: MaizeGDB_E2P2_Ki3 E2P2 pathway table (computationally predicted pathway/genome database)

Reaction steps:
1. (3S)-2,3-epoxy-2,3-dihydrosqualene => lupeol (EC 5.4.99.41)
   enzyme: lupeol synthase, encoded by Zm00029ab432470

Genes (1): Zm00029ab432470

This is the pathway lupeol biosynthesis

Identifier: PWY-112
Pathway class: Triterpenoid Biosynthesis
Evidence in the reference record: experimental
References: PMID 10930257, 9883589

Summary (from the reference record of this pathway):
General Information: Thousands of nonsteroidal triterpenes have been identified and, in spite of their elusive functions, the ubiquity of these compounds among higher plants implies that they are essential. Lupeol is a pentacyclic triterpene present in plants but not fungi and animals. Lupeol displays anti-inflammatory properties when administered to rats, yet, unlike other non-steroidal anti-inflammatory drugs, had no antinociceptive, anti-pyretic and ulcerogenic actions [PMID 11378285]. Lupeol was also reported to be involved in apoptosis [PMID 14719056]. Key Notes on the Enzymes: Lupeol is synthesized by oxidosqualene cyclases from oxidosqualene. These enzymes catalyze the cyclization, rearrangement and deprotonation of oxidosqualene to simultaneously form a variety of triterpene compounds in varying amounts. The first lupeol synthase identified from Arabidopsis thaliana was thus shown to catalyze the formation of -not only- lupeol but lupan-3β,20-diol, β-amyrin, germanicol, taraxasterol and Ψ-taraxasterol [PMID 10930257].
